One subsystem of EMBL GEMs Nonomuraea maritima CGMCC 4 5681, a genome-scale metabolic model of Nonomuraea maritima CGMCC 4 5681: 3 reactions and 2 genes.
The model file names no subsystems; reactions are grouped by the subsystem or pathway that their identifiers have in BiGG, VMH, KEGG or MetaCyc, so a group may be only a fragment of its pathway.

reaction | equation | compartment | EC | gene rule | PMID
Dihydropyrimidinase (5,6-dihydrouracil) | 5,6-dihydrouracil + H2O → H+ + N-Carbamoyl-beta-alanine | cytosol | 3.5.2.2 | WP_090759226.1 | -
B-ureidopropionase | 2 H+ + H2O + N-Carbamoyl-beta-alanine → Beta-Alanine + CO2 + Ammonium | cytosol | 3.5.1.6 | WP_090762553.1 | -
Dihydrouracil dehydrogenase (NADP) | 5,6-dihydrouracil + NADP+ ⇌ H+ + NADPH + Uracil | cytosol | 1.3.1.2 | - | -

Genes: WP_090759226.1, WP_090762553.1

Subsystem: Pyrimidine catabolism